One subsystem of EMBL GEMs Colwellia psychrerythraea 34H 34H BAA 681, a genome-scale metabolic model of Colwellia psychrerythraea 34H 34H BAA 681: 21 reactions and 22 genes.
The model file names no subsystems; reactions are grouped by the subsystem or pathway that their identifiers have in BiGG, VMH, KEGG or MetaCyc, so a group may be only a fragment of its pathway.

- D-Erythrose 4-phosphate + H2O + Phosphoenolpyruvate -> 2-Dehydro-3-deoxy-D-arabino-heptonate 7-phosphate + Phosphate in the cytosol. 3-deoxy-D-arabino-heptulosonate 7-phosphate synthetase (EC 2.5.1.54), encoded by WP_011043802.1 or WP_041736987.1 or WP_049757921.1.
- 2-Dehydro-3-deoxy-D-arabino-heptonate 7-phosphate -> 3-Dehydroquinate + Phosphate in the cytosol. 3-dehydroquinate synthase (EC 4.2.3.4), encoded by WP_011041334.1.
- 3-Dehydroquinate -> 3-Dehydroshikimate + H2O in the cytosol. 3-dehydroquinate dehydratase, irreversible (EC 4.2.1.10), encoded by WP_011041791.1.
- 3-Dehydroshikimate + H+ + NADPH <-> NADP+ + Shikimate in the cytosol. Shikimate dehydrogenase (EC 1.1.1.282), encoded by WP_011040920.1.
- ATP + Shikimate -> ADP + H+ + Shikimate 5-phosphate in the cytosol. Shikimate kinase (EC 2.7.1.71), encoded by WP_011041333.1.
- Phosphoenolpyruvate + Shikimate 5-phosphate <-> 5-O-(1-Carboxyvinyl)-3-phosphoshikimate + Phosphate in the cytosol. 3-phosphoshikimate 1-carboxyvinyltransferase (EC 2.5.1.19), encoded by WP_011043147.1.
- 5-O-(1-Carboxyvinyl)-3-phosphoshikimate -> Chorismate + Phosphate in the cytosol. Chorismate synthase (EC 4.2.3.5), encoded by WP_011043934.1.
- Chorismate + L-Glutamine -> Anthranilate + L-Glutamate + H+ + Pyruvate in the cytosol. Anthranilate synthase (EC 4.1.3.27), encoded by WP_011044282.1 and WP_011044284.1.
- Anthranilate + 5-Phospho-alpha-D-ribose 1-diphosphate -> Diphosphate + N-(5-Phospho-D-ribosyl)anthranilate in the cytosol. Anthranilate phosphoribosyltransferase (EC 2.4.2.18), encoded by WP_011044284.1.
- N-(5-Phospho-D-ribosyl)anthranilate -> 1-(2-Carboxyphenylamino)-1-deoxy-D-ribulose 5-phosphate in the cytosol. Phosphoribosylanthranilate isomerase (irreversible) (EC 5.3.1.24), encoded by WP_011044285.1.
- 1-(2-Carboxyphenylamino)-1-deoxy-D-ribulose 5-phosphate + H+ -> C'-(3-Indolyl)-glycerol 3-phosphate + CO2 + H2O in the cytosol. Indole-3-glycerol-phosphate synthase (EC 4.1.1.48), encoded by WP_011044285.1.
- C'-(3-Indolyl)-glycerol 3-phosphate + L-Serine -> Glyceraldehyde 3-phosphate + H2O + L-Tryptophan in the cytosol. Tryptophan synthase (indoleglycerol phosphate) (EC 4.2.1.20), encoded by WP_011044286.1 and WP_011044287.1.
- C'-(3-Indolyl)-glycerol 3-phosphate -> Glyceraldehyde 3-phosphate + Indole in the cytosol. Tryptophan synthase (indoleglycerol phosphate) (EC 4.2.1.20), encoded by WP_011044286.1 and WP_011044287.1.
- Indole + L-Serine -> H2O + L-Tryptophan in the cytosol. Tryptophan synthase (indole) (EC 4.2.1.20), encoded by WP_011042778.1 or (WP_011044286.1 and WP_011044287.1).
- 2-Oxoglutarate + L-Phenylalanine <-> L-Glutamate + Phenylpyruvate in the cytosol. Phenylalanine transaminase (EC 2.6.1.9), encoded by WP_011044679.1 or WP_011045564.1 or WP_011045689.1 or WP_041737157.1.
- 2-Oxoglutarate + L-Tyrosine <-> 3-(4-Hydroxyphenyl)pyruvate + L-Glutamate in the cytosol. Tyrosine transaminase (EC 2.6.1.1, 2.6.1.5, 2.6.1.57), encoded by WP_011045689.1 or WP_041737157.1.
- CoA + Phenylpyruvate + Ferredoxin (oxidized form 4:2) <-> CO2 + H+ + Phenylacetyl-CoA + Ferredoxin (reduced form 4:2) in the cytosol. Indolepyruvate ferredoxin oxidoreductase (phenylpyvurate), no gene assigned.
- Chorismate -> Prephenate in the cytosol. Chorismate mutase (EC 5.4.99.5), encoded by WP_011042058.1 or WP_011044697.1.
- NAD+ + Prephenate -> 3-(4-Hydroxyphenyl)pyruvate + CO2 + NADH in the cytosol. Prephenate dehydrogenase (EC 1.3.1.12), encoded by WP_011044697.1.
- H+ + Prephenate -> CO2 + H2O + Phenylpyruvate in the cytosol. Prephenate dehydratase (EC 4.2.1.91), encoded by WP_011042058.1.
- H+ + Indolepyruvate <-> CO2 + Indole 3 acetaldehyde in the cytosol. Indole 3 pyruvate decarboxylase (EC 4.1.1.74), encoded by WP_011041538.1.

Genes: WP_011044284.1, WP_011044282.1, WP_011042058.1, WP_011044697.1, WP_011043934.1, WP_011043802.1, WP_041736987.1, WP_049757921.1, WP_011041334.1, WP_011041791.1, WP_011044285.1, WP_011041538.1, WP_011044679.1, WP_011045564.1, WP_011045689.1, WP_041737157.1, WP_011043147.1, WP_011040920.1, WP_011041333.1, WP_011044286.1, WP_011044287.1, WP_011042778.1

Subsystem: Tyrosine, Tryptophan, and Phenylalanine Metabolism